# Purine metabolism - Nocardioides renjunii
KEGG pathway nrn00230
Organism: Nocardioides renjunii (Prokaryotes > Bacteria > Actinomycetota > Nocardioides)
Derived from the reference map by orthology, which does not show that the pathway is active here.
Only part of this genome's gene assignments is listed here.
Class: Metabolism > Nucleotide metabolism

[De novo purine biosynthesis, PRPP + glutamine => IMP (module M00048, complete in this genome)]
1) 5-Phospho-alpha-D-ribose 1-diphosphate + L-Glutamine => 5-Phosphoribosylamine. 5-Phosphoribosylamine + Diphosphate + L-Glutamate <=> L-Glutamine + 5-Phospho-alpha-D-ribose 1-diphosphate + H2O (R01072, EC 2.4.2.14). Catalysed by amidophosphoribosyltransferase: purF (SHK17_18570).
2) 5-Phosphoribosylamine => 5'-Phosphoribosylglycinamide. ATP + 5-Phosphoribosylamine + Glycine <=> ADP + Orthophosphate + 5'-Phosphoribosylglycinamide (R04144, EC 6.3.4.13). Catalysed by phosphoribosylamine---glycine ligase: purD (SHK17_18735).
3) 5'-Phosphoribosylglycinamide => 5'-Phosphoribosyl-N-formylglycinamide. 10-Formyltetrahydrofolate + 5'-Phosphoribosylglycinamide <=> Tetrahydrofolate + 5'-Phosphoribosyl-N-formylglycinamide (R04325, EC 2.1.2.2). Catalysed by phosphoribosylglycinamide formyltransferase 1: purN (SHK17_04800).
4) 5'-Phosphoribosyl-N-formylglycinamide => 2-(Formamido)-N1-(5'-phosphoribosyl)acetamidine. ATP + 5'-Phosphoribosyl-N-formylglycinamide + L-Glutamine + H2O <=> ADP + Orthophosphate + 2-(Formamido)-N1-(5'-phosphoribosyl)acetamidine + L-Glutamate (R04463, EC 6.3.5.3). Catalysed by phosphoribosylformylglycinamidine synthase subunit PurS: purS (SHK17_18670); phosphoribosylformylglycinamidine synthase subunit PurQ / glutaminase: purQ (SHK17_18665); phosphoribosylformylglycinamidine synthase subunit PurL: purL (SHK17_18630).
5) 2-(Formamido)-N1-(5'-phosphoribosyl)acetamidine => Aminoimidazole ribotide. ATP + 2-(Formamido)-N1-(5'-phosphoribosyl)acetamidine <=> ADP + Orthophosphate + Aminoimidazole ribotide (R04208, EC 6.3.3.1). Catalysed by phosphoribosylformylglycinamidine cyclo-ligase: purM (SHK17_18565).
6) Aminoimidazole ribotide => 5-Carboxyamino-1-(5-phospho-D-ribosyl)imidazole. Reaction R07404.
7) 5-Carboxyamino-1-(5-phospho-D-ribosyl)imidazole <=> 1-(5-Phospho-D-ribosyl)-5-amino-4-imidazolecarboxylate (R07405, EC 5.4.99.18). Catalysed by 5-(carboxyamino)imidazole ribonucleotide mutase: purE (SHK17_05280).
8) 1-(5-Phospho-D-ribosyl)-5-amino-4-imidazolecarboxylate <=> 1-(5'-Phosphoribosyl)-5-amino-4-(N-succinocarboxamide)-imidazole. Reaction R04591.
9) 1-(5'-Phosphoribosyl)-5-amino-4-(N-succinocarboxamide)-imidazole <=> 1-(5'-Phosphoribosyl)-5-amino-4-imidazolecarboxamide. 1-(5'-Phosphoribosyl)-5-amino-4-(N-succinocarboxamide)-imidazole <=> Fumarate + 1-(5'-Phosphoribosyl)-5-amino-4-imidazolecarboxamide (R04559, EC 4.3.2.2). Catalysed by adenylosuccinate lyase: purB (SHK17_18725).
10) 1-(5'-Phosphoribosyl)-5-amino-4-imidazolecarboxamide => 1-(5'-Phosphoribosyl)-5-formamido-4-imidazolecarboxamide. 10-Formyltetrahydrofolate + 1-(5'-Phosphoribosyl)-5-amino-4-imidazolecarboxamide <=> Tetrahydrofolate + 1-(5'-Phosphoribosyl)-5-formamido-4-imidazolecarboxamide (R04560, EC 2.1.2.3). Catalysed by phosphoribosylaminoimidazolecarboxamide formyltransferase / IMP cyclohydrolase: purH (SHK17_04805).
11) 1-(5'-Phosphoribosyl)-5-formamido-4-imidazolecarboxamide <=> IMP. IMP + H2O <=> 1-(5'-Phosphoribosyl)-5-formamido-4-imidazolecarboxamide (R01127, EC 3.5.4.10). Catalysed by phosphoribosylaminoimidazolecarboxamide formyltransferase / IMP cyclohydrolase: purH.

[Adenine ribonucleotide biosynthesis, IMP => ADP,ATP (module M00049, complete in this genome)]
1) IMP => N6-(1,2-Dicarboxyethyl)-AMP. Reaction R01135.
2) N6-(1,2-Dicarboxyethyl)-AMP => AMP. N6-(1,2-Dicarboxyethyl)-AMP <=> Fumarate + AMP (R01083, EC 4.3.2.2). Catalysed by adenylosuccinate lyase: purB.
3) AMP <=> ADP. Reaction R00127 or R00333.
4) ADP <=> ATP. ATP + NDP <=> ADP + Nucleoside triphosphate (R00331, EC 2.7.4.6). Catalysed by nucleoside-diphosphate kinase: ndk (SHK17_14865).

[Guanine ribonucleotide biosynthesis, IMP => GDP,GTP (module M00050, partly present)]
1) IMP => Xanthosine 5'-phosphate. Reaction R01130.
2) Xanthosine 5'-phosphate => GMP. Reaction R01230 or R01231.
3) GMP <=> GDP. ATP + GMP <=> ADP + GDP (R00332, EC 2.7.4.8). Catalysed by guanylate kinase: gmk (SHK17_09725).
4) GDP <=> GTP. ATP + GDP <=> ADP + GTP (R00330, EC 2.7.4.6). Catalysed by nucleoside-diphosphate kinase: ndk.

[Further reactions]
- Adenosine => Inosine. Adenosine + H2O <=> Inosine + Ammonia (R01560, EC 3.5.4.4). Catalysed by adenosine deaminase: SHK17_03135.
- Inosine <=> Hypoxanthine. Inosine + Orthophosphate <=> Hypoxanthine + alpha-D-Ribose 1-phosphate (R01863, EC 2.4.2.1). Catalysed by purine-nucleoside phosphorylase: deoD (SHK17_05895).
- Hypoxanthine => Xanthine. Hypoxanthine + NAD+ + H2O <=> Xanthine + NADH + H+ (R01768, EC 1.17.1.4). Catalysed by xanthine dehydrogenase YagS FAD-binding subunit: SHK17_08265.
- Xanthine => Urate. Xanthine + NAD+ + H2O <=> Urate + NADH + H+ (R02103, EC 1.17.1.4). Catalysed by xanthine dehydrogenase YagS FAD-binding subunit: SHK17_08265.
- Guanosine <=> Guanine. Guanosine + Orthophosphate <=> Guanine + alpha-D-Ribose 1-phosphate (R02147, EC 2.4.2.1). Catalysed by purine-nucleoside phosphorylase: deoD.
- Hypoxanthine => IMP. IMP + Diphosphate <=> Hypoxanthine + 5-Phospho-alpha-D-ribose 1-diphosphate (R01132, EC 2.4.2.8). Catalysed by hypoxanthine phosphoribosyltransferase: hpt (SHK17_02355).
- Adenine <=> Deoxyadenosine. Deoxyadenosine + Orthophosphate <=> Adenine + 2-Deoxy-D-ribose 1-phosphate (R02557, EC 2.4.2.1). Catalysed by purine-nucleoside phosphorylase: deoD.
- dADP <=> dATP. ATP + dADP <=> ADP + dATP (R01137, EC 2.7.4.6). Catalysed by nucleoside-diphosphate kinase: ndk.
- Deoxyadenosine => Deoxyinosine. Deoxyadenosine + H2O <=> Deoxyinosine + Ammonia (R02556, EC 3.5.4.4). Catalysed by adenosine deaminase: SHK17_03135.
- Deoxyinosine <=> Hypoxanthine. Deoxyinosine + Orthophosphate <=> Hypoxanthine + 2-Deoxy-D-ribose 1-phosphate (R02748, EC 2.4.2.1). Catalysed by purine-nucleoside phosphorylase: deoD.
- Adenosine <=> AMP. ATP + Adenosine <=> ADP + AMP (R00185, EC 2.7.1.20). Catalysed by adenosine kinase: SHK17_13520.
- Adenosine <=> Adenine. Adenosine + Orthophosphate <=> Adenine + alpha-D-Ribose 1-phosphate (R01561, EC 2.4.2.1). Catalysed by purine-nucleoside phosphorylase: deoD.
- Xanthine => Xanthosine 5'-phosphate. Xanthosine 5'-phosphate + Diphosphate <=> Xanthine + 5-Phospho-alpha-D-ribose 1-diphosphate (R02142, EC 2.4.2.8). Catalysed by hypoxanthine phosphoribosyltransferase: hpt.
- Xanthosine <=> Xanthine. Xanthosine + Orthophosphate <=> Xanthine + alpha-D-Ribose 1-phosphate (R02297, EC 2.4.2.1). Catalysed by purine-nucleoside phosphorylase: deoD.
- Carbamoyl phosphate => HCO3- + Ammonia. ATP + Ammonia + HCO3- <=> ADP + Carbamoyl phosphate + H2O (R00150, EC 2.7.2.2). Catalysed by carbamate kinase: arcC (SHK17_05875).
- Guanine => GMP. GMP + Diphosphate <=> Guanine + 5-Phospho-alpha-D-ribose 1-diphosphate (R01229, EC 2.4.2.8). Catalysed by hypoxanthine phosphoribosyltransferase: hpt.
- dGDP <=> dGTP. ATP + dGDP <=> ADP + dGTP (R01857, EC 2.7.4.6). Catalysed by nucleoside-diphosphate kinase: ndk.
- dGTP => dGMP. dGTP + H2O <=> dGMP + Diphosphate (R01855, EC 3.6.1.-). Catalysed by XTP/dITP diphosphohydrolase: rdgB (SHK17_15245).
- dGMP <=> dGDP. ATP + dGMP <=> ADP + dGDP (R02090, EC 2.7.4.8). Catalysed by guanylate kinase: gmk.
- N6-Succino-2-amino-2'-deoxyadenylate => dZMP. N6-Succino-2-amino-2'-deoxyadenylate <=> dZMP + Fumarate (R12851, EC 4.3.2.2). Catalysed by adenylosuccinate lyase: purB.
- dZMP => dZDP. dZMP + ATP <=> dZDP + ADP (R12852, EC 2.7.4.8). Catalysed by guanylate kinase: gmk.
- dZDP => dZTP. dZDP + ATP <=> dZTP + ADP (R12853, EC 2.7.4.6). Catalysed by nucleoside-diphosphate kinase: ndk.
- Deoxyguanosine <=> Guanine. Deoxyguanosine + Orthophosphate <=> Guanine + 2-Deoxy-D-ribose 1-phosphate (R01969, EC 2.4.2.1). Catalysed by purine-nucleoside phosphorylase: deoD.
- IDP <=> ITP. ATP + IDP <=> ADP + ITP (R00722, EC 2.7.4.6). Catalysed by nucleoside-diphosphate kinase: ndk.
- ITP => IMP. ITP + H2O <=> IMP + Diphosphate (R00720, EC 3.6.1.66). Catalysed by XTP/dITP diphosphohydrolase: rdgB.
- alpha-D-Ribose 1-phosphate <=> D-Ribose 5-phosphate (R01057, EC 5.4.2.2). Catalysed by phosphoglucomutase: pgm (SHK17_08930).
- XTP => Xanthosine 5'-phosphate. XTP + H2O <=> Xanthosine 5'-phosphate + Diphosphate (R02720, EC 3.6.1.66). Catalysed by XTP/dITP diphosphohydrolase: rdgB.
- dIDP <=> dITP. ATP + dIDP <=> ADP + dITP (R03530, EC 2.7.4.6). Catalysed by nucleoside-diphosphate kinase: ndk.
- dITP => 2'-Deoxyinosine 5'-phosphate. dITP + H2O <=> 2'-Deoxyinosine 5'-phosphate + Diphosphate (R03531, EC 3.6.1.66). Catalysed by XTP/dITP diphosphohydrolase: rdgB.
- Sulfate => Adenylyl sulfate. ATP + Sulfate <=> Diphosphate + Adenylyl sulfate (R00529, EC 2.7.7.4). Catalysed by sulfate adenylyltransferase subunit 1: cysN (SHK17_18295); sulfate adenylyltransferase subunit 2: cysD (SHK17_18290); sulfate adenylyltransferase: cysC (SHK17_18260).

[Modules complete in this genome]
- De novo purine biosynthesis, PRPP + glutamine => IMP (M00048)
- Adenine ribonucleotide biosynthesis, IMP => ADP,ATP (M00049)
